Pyrroloquinoline quinone biosynthesis in Paraburkholderia xenovorans LB400

Class: Cofactor biosynthesis. Proteins placed by automatic annotation (unreviewed entries).

Member: pyrroloquinoline-quinone synthase (EC 1.3.3.11). Genes: pqqC (Bxe_B2468, Q13QW6)
  6-(2-amino-2-carboxyethyl)-7,8-dioxo-1,2,3,4,7,8-hexahydroquinoline-2,4-dicarboxylate + 3 O2 = pyrroloquinoline quinone + 2 H2O2 + 2 H2O + H(+) [RHEA:10692]
Member: PqqA peptide cyclase (EC 1.21.98.4). Genes: pqqE (Bxe_B2470, Q13QW8)
  [PQQ precursor protein] + S-adenosyl-L-methionine = E-Y cross-linked-[PQQ precursor protein] + 5'-deoxyadenosine + L-methionine + H(+) [RHEA:56836]
Other members. Genes: Bxe_B0308 (Q13JV1), pqqB (Bxe_B2467, Q13QW5), pqqD (Bxe_B2469, Q13QW7)
